# Sesquiterpenoid and triterpenoid biosynthesis - Microchaete diplosiphon
KEGG pathway mdp00909
Organism: Microchaete diplosiphon (Prokaryotes > Bacteria > Cyanobacteriota > Microchaete)
Projected from a reference pathway through KEGG orthologs, so not all of it need apply to this organism.
Only part of this genome's gene assignments is listed here.
Class: Metabolism > Metabolism of terpenoids and polyketides

Reactions:
- trans,trans-Farnesyl diphosphate => Presqualene diphosphate. 2 trans,trans-Farnesyl diphosphate <=> Diphosphate + Presqualene diphosphate (R00702, EC 2.5.1.21). Catalysed by farnesyl-diphosphate farnesyltransferase: NIES3275_17370.
- Presqualene diphosphate => Squalene. Presqualene diphosphate + NADPH + H+ <=> Diphosphate + Squalene + NADP+ (R02872, EC 2.5.1.21). Catalysed by farnesyl-diphosphate farnesyltransferase: NIES3275_17370.
- Squalene <=> Diploptene (R07322, EC 5.4.99.17). Catalysed by squalene-hopene/tetraprenyl-beta-curcumene cyclase: NIES3275_25380.
- Squalene => Diplopterol. Squalene + H2O <=> Diplopterol (R07323, EC 4.2.1.129). Catalysed by squalene-hopene/tetraprenyl-beta-curcumene cyclase: NIES3275_25380.
